AMP biosynthesis via salvage pathway in Cellulomonas cellasea

Class: Purine metabolism. Proteins placed by automatic annotation (unreviewed entries).

Sub-pathway: AMP from ADP
Step 1 of 1: adenylate kinase (EC 2.7.4.3). Genes: adk (CCE01nite_02380, A0A4Y3KPD5)
  AMP + ATP = 2 ADP [RHEA:12973]

Sub-pathway: AMP from adenine
Step 1 of 1: adenine phosphoribosyltransferase (EC 2.4.2.7). Genes: apt (CCE01nite_27770, A0A4Y3L1J7)
  AMP + diphosphate = 5-phospho-alpha-D-ribose 1-diphosphate + adenine [RHEA:16609]
